malate-oxaloacetate shuttle I

Organism: Zea mays CML103
Source: MaizeGDB_E2P2_CML103 E2P2 pathway table (computationally predicted pathway/genome database)

Reactions in order:
1. oxaloacetate [out] => oxaloacetate [in] (RXN-13407; location: mitochondrial lumen to cytosol)
   no enzyme is linked to this step in the database
   follows step 3
2. (S)-malate [in] => (S)-malate [out] (TRANS-RXN-224; location: mitochondrial lumen to cytosol)
   no enzyme is linked to this step in the database
   follows step 3
3. (S)-malate + NAD+ <=> oxaloacetate + NADH + H+ (EC 1.1.1.37; MALATE-DEH-RXN)
   enzyme: (S)-malate dehydrogenase (NAD(+), oxaloacetate-forming), encoded by Zm00021ab041430, Zm00021ab046230, Zm00021ab059550, Zm00021ab074990, Zm00021ab135320, Zm00021ab160260, Zm00021ab181940, Zm00021ab190800, Zm00021ab224680, Zm00021ab301080, Zm00021ab334120, Zm00021ab350470
   follows step 1

Genes (12): Zm00021ab041430, Zm00021ab046230, Zm00021ab059550, Zm00021ab074990, Zm00021ab135320, Zm00021ab160260, Zm00021ab181940, Zm00021ab190800, Zm00021ab224680, Zm00021ab301080, Zm00021ab334120, Zm00021ab350470

Identifier: PWY-7047
Pathway class: Malate-oxaloacetate Shuttle
Evidence in the reference record: experimental
References: PMID 14671011

Summary (from the reference record of this pathway):
Several shuttles exit in cells to transfer and balance reducing equivalents, NAD(P)/NAD(P)H, between different subcellular locations where the reducing equivalents are necessary for different metabolism to continue. Such shuttles include the G3P suttle, the malate/aspartate shuttle, and the malate/oxaloacetate shuttle (depicted here). This pathway transports reducing equivalent (NAD/NADH) between the cytosol and the mitochondrion, and involves a cytosolic malate dehydrogenase (MDH) [PMID 15388227], an oxaloacetate/malate antiporter in the mitochondrial membrane [PMID 14671011], and a mitochondrial MDH [PMID 11773530]. In the cytosol, oxaloacetate is reduced to malate by electrons from NADH. Malate is then transported into the mitochondrial matrix via an oxaloacetate/malate antiporter. Inside the mitochondrion, malate is oxidized by NAD+ back to oxaloacetate forming NADH. Oxaloacetate is transported back to the cytosol by the oxaloacetate/malate antiporter. In this way, NADH is transferred from cytosol into mitochondria. The existing of such a shuttle has been reported in wheat and potato [PMID 14671011]. It was shown that in the wheat or potato mitochondria, at low physiological NADH concentrations, the malate/oxaloacetate shuttle operated at a high efficiency, with a rate limited by the oxaloacetate/malate antiporter, whereas the presence of either malate/aspartate or G3P shuttle was not observed.
